One subsystem of EMBL GEMs Tropicimonas sediminicola DSM 29339, a genome-scale metabolic model of Tropicimonas sediminicola DSM 29339: 13 reactions and 10 genes.
The model file names no subsystems; reactions are grouped by the subsystem or pathway that their identifiers have in BiGG, VMH, KEGG or MetaCyc, so a group may be only a fragment of its pathway.

1. Acetylornithine deacetylase, EC 3.5.1.14, 3.5.1.16
   N2-Acetyl-L-ornithine + H2O => Acetate + L Ornithine  (cytosol)
   Genes: WP_089232183.1

2. Ornithine carbamoyltransferase, EC 2.1.3.3
   Carbamoyl phosphate + L Ornithine <=> L-Citrulline + H+ + Phosphate  (cytosol)
   Genes: WP_089230848.1

3. Arginase, EC 3.5.3.1
   L-Arginine + H2O => Urea + L Ornithine  (cytosol)
   Genes: WP_089231340.1

4. Dihydroxy acid dehydratase  2 3 dihydroxy 3 methylpentanoate
   (R)-2,3-Dihydroxy-3-methylpentanoate => H2O + R 2 Oxo 3 methylpentanoate  (cytosol)
   Genes: WP_089235359.1

5. Isoleucine dehydrogenase, EC 1.4.1.20, 1.4.1.9
   H2O + L-Isoleucine + NAD+ <=> H+ + NADH + Ammonium + R 2 Oxo 3 methylpentanoate  (cytosol)

6. Gamma glutamyltransferase, EC 3.4.19, 3.4.19.13
   Reduced glutathione + H2O <=> Cys-Gly + L-Glutamate  (extracellular space)
   Genes: WP_089233750.1

7. Histidinol phosphate transaminase, EC 2.6.1.9
   L-Glutamate + 3-(Imidazol-4-yl)-2-oxopropyl phosphate => 2-Oxoglutarate + H+ + L-Histidinol phosphate  (cytosol)
   Genes: WP_089230729.1 or WP_089232637.1

8. Phosphoribosyl AMP cyclohydrolase, EC 3.5.4.19
   H+ + H2O + 1-(5-Phosphoribosyl)-AMP => 1-(5-Phosphoribosyl)-5-[(5-phosphoribosylamino)methylideneamino]imidazole-4-carboxamide  (cytosol)
   Genes: WP_089235382.1

9. O succinylhomoserine lyase  methanethiol, EC 4.2.99.9
   O-Succinyl-L-homoserine + Methanethiol => H+ + L-Methionine + Succinate  (cytosol)

10. L methionine R oxide  H2O2
   Hydrogen peroxide + L-Methionine => H2O + L methionine R oxide  (cytosol)
   Genes: WP_089232757.1

11. L methionine R oxide reductase  trdrd
   Reduced thioredoxin + L methionine R oxide => H2O + L-Methionine + Oxidized thioredoxin  (cytosol)
   Genes: WP_089232757.1

12. L methionine S oxide reductase  H2O2
   Hydrogen peroxide + L-Methionine => H2O + L Methionine S oxide  (cytosol)
   Genes: WP_089234673.1

13. L methionine S oxide reductase  trdrd, EC 1.8.4.13, 1.8.4.14
   Reduced thioredoxin + L Methionine S oxide => H2O + L-Methionine + Oxidized thioredoxin  (cytosol)
   Genes: WP_089234673.1

Genes: WP_089232183.1, WP_089231340.1, WP_089235359.1, WP_089233750.1, WP_089230729.1, WP_089232637.1, WP_089232757.1, WP_089234673.1, WP_089230848.1, WP_089235382.1

Subsystem: Amino acids and related molecules